Organism: Malus domestica
Source: MapMan bin assignment (PLAZA 5.0)

Genes assigned to this bin (4):
MD13G1018700, MD15G1227000, MD16G1016500, MD16G1016600

MapMan bin: Nutrient uptake > metal homeostasis > iron > iron storage > iron transporter (VIT)
Identifier: 25.4.2.4.3
Parent bin: Nutrient uptake > metal homeostasis > iron > iron storage
